# O-Antigen nucleotide sugar biosynthesis - Brucella pinnipedialis B2/94
KEGG pathway bpp00541
Organism: Brucella pinnipedialis B2/94 (Prokaryotes > Bacteria > Alphaproteobacteria > Brucella)
The steps and any description are KEGG's general ones. This genome's genes are matched to them by orthology.
Class: Metabolism > Glycan biosynthesis and metabolism

[GDP-D-Rha4NFormyl biosynthesis, GDP-Man => GDP-D-Rha4N => GDP-D-Rha4NFormyl (module M01034, complete in this genome)]
1) GDP-mannose => GDP-4-dehydro-6-deoxy-D-mannose. GDP-mannose <=> GDP-4-dehydro-6-deoxy-D-mannose + H2O (R00888, EC 4.2.1.47). Catalysed by GDPmannose 4,6-dehydratase: gmd (BPI_I553), BPI_II401.
2) GDP-4-dehydro-6-deoxy-D-mannose => GDP-4-amino-4,6-dideoxy-alpha-D-mannose. GDP-4-amino-4,6-dideoxy-alpha-D-mannose + 2-Oxoglutarate <=> GDP-4-dehydro-6-deoxy-D-mannose + L-Glutamate (R10460, EC 2.6.1.102). Catalysed by perosamine synthetase: BPI_I552.
3) GDP-4-amino-4,6-dideoxy-alpha-D-mannose => GDP-N-formyl-alpha-D-perosamine. 10-Formyltetrahydrofolate + GDP-4-amino-4,6-dideoxy-alpha-D-mannose <=> Tetrahydrofolate + GDP-N-formyl-alpha-D-perosamine (R12790, EC 2.1.2.14). Catalysed by GDP-perosamine N-formyltransferase: BPI_I548.

[CMP-KDO biosynthesis, ribulose-5P => CMP-KDO (module M00063, partly present)]
1) D-Ribulose 5-phosphate <=> D-Arabinose 5-phosphate. D-Arabinose 5-phosphate <=> D-Ribulose 5-phosphate (R01530, EC 5.3.1.13). Catalysed by arabinose-5-phosphate isomerase: BPI_II75.
2) D-Arabinose 5-phosphate => 3-Deoxy-D-manno-octulosonate 8-phosphate. 3-Deoxy-D-manno-octulosonate 8-phosphate + Orthophosphate <=> Phosphoenolpyruvate + D-Arabinose 5-phosphate + H2O (R03254, EC 2.5.1.55). Catalysed by 2-dehydro-3-deoxyphosphooctonate aldolase (KDO 8-P synthase): kdsA (BPI_I1180).
3) 3-Deoxy-D-manno-octulosonate 8-phosphate => 3-Deoxy-D-manno-octulosonate. Reaction R03350. No gene is listed for this step.
4) 3-Deoxy-D-manno-octulosonate => CMP-3-deoxy-D-manno-octulosonate. CTP + 3-Deoxy-D-manno-octulosonate <=> Diphosphate + CMP-3-deoxy-D-manno-octulosonate (R03351, EC 2.7.7.38). Catalysed by 3-deoxy-manno-octulosonate cytidylyltransferase (CMP-KDO synthetase): kdsB (BPI_I39).

[Further reactions]
- UDP-glucose => UDP-glucuronate. UDP-glucose + H2O + 2 NAD+ <=> UDP-glucuronate + 2 NADH + 2 H+ (R00286, EC 1.1.1.22). Catalysed by UDPglucose 6-dehydrogenase: ugd (BPI_II530).
- D-Glucose 1-phosphate <=> CDP-glucose. CTP + D-Glucose 1-phosphate <=> Diphosphate + CDP-glucose (R00956, EC 2.7.7.33). Catalysed by glucose-1-phosphate cytidylyltransferase: BPI_II421.
- UDP-2-acetamido-2-deoxy-alpha-D-ribo-hex-3-uluronate => UDP-2-acetamido-3-amino-2,3-dideoxy-alpha-D-glucuronate. UDP-2-acetamido-2-deoxy-alpha-D-ribo-hex-3-uluronate + L-Glutamate <=> UDP-2-acetamido-3-amino-2,3-dideoxy-alpha-D-glucuronate + 2-Oxoglutarate (R10141, EC 2.6.1.98). Catalysed by UDP-2-acetamido-2-deoxy-ribo-hexuluronate aminotransferase: BPI_I1654.
- dTDP-4-oxo-6-deoxy-D-glucose <=> dTDP-4-dehydro-beta-L-rhamnose (R06514, EC 5.1.3.13). Catalysed by dTDP-4-dehydrorhamnose 3,5-epimerase: rfbC (BPI_II419).
- GDP-4-dehydro-6-deoxy-D-mannose => GDP-L-fucose. GDP-L-fucose + NADP+ <=> GDP-4-dehydro-6-deoxy-D-mannose + NADPH + H+ (R05692, EC 1.1.1.271). Catalysed by GDP-L-fucose synthase: BPI_II400.
- D-Mannose 1-phosphate <=> GDP-mannose. GTP + D-Mannose 1-phosphate <=> Diphosphate + GDP-mannose (R00885, EC 2.7.7.13). Catalysed by mannose-1-phosphate guanylyltransferase: BPI_I571; mannose-1-phosphate guanylyltransferase / mannose-6-phosphate isomerase: BPI_II346.
- D-Glucose 1-phosphate <=> UDP-glucose. UTP + D-Glucose 1-phosphate <=> Diphosphate + UDP-glucose (R00289, EC 2.7.7.9). Catalysed by UTP--glucose-1-phosphate uridylyltransferase: galU (BPI_II73).
- N-Acetyl-alpha-D-glucosamine 1-phosphate => UDP-N-acetyl-alpha-D-glucosamine. UTP + N-Acetyl-alpha-D-glucosamine 1-phosphate <=> Diphosphate + UDP-N-acetyl-alpha-D-glucosamine (R00416, EC 2.7.7.23). Catalysed by bifunctional UDP-N-acetylglucosamine pyrophosphorylase / glucosamine-1-phosphate N-acetyltransferase: glmU (BPI_II635).

[Modules complete in this genome]
- GDP-L-Fuc biosynthesis, GDP-Man => GDP-L-Fuc (M01016)
- GDP-D-Rha4NFormyl biosynthesis, GDP-Man => GDP-D-Rha4N => GDP-D-Rha4NFormyl (M01034)
- GDP-D-Rha4N biosynthesis, Fru-6P => GDP-D-Rha4N (M01006)
